Cell wall biosynthesis in Lactobacillus suebicus DSM 5007 KCTC 3549
Subsystem of AGORA2 Lactobacillus suebicus DSM 5007 KCTC 3549, a genome-scale metabolic model of Lactobacillus suebicus DSM 5007 KCTC 3549, version 2.01. It holds 46 reactions and 21 genes.
Reactions are grouped by the subsystem they have in other AGORA2 strains.

1. CDP-glycerol polyglycerophosphate glycerophosphotransferase
   N-Acetyl-beta-D-mannosaminyl-1,4-N-acetyl-D- glucosaminyldiphosphoundecaprenol + 45 CDPglycerol <=> 45 CMP + 45 proton + Prenol-45n teichoic acid  (cytoplasm)

2. D-alanine-polyphosphoribitol ligase
   45 D-alanine + 45 ATP + Prenol-45n teichoic acid => 45 AMP + 45 Water + 45 Diphosphate + Prenol-45n teichoic acid-alanine substituted  (cytoplasm)
   Genes: GSK_RS04755 and GSK_RS04760 and GSK_RS04745 and GSK_RS04750

3. Teichoic acid D-alanine substituted export
   Peptidoglycan polymer (n-1 subunits) + Prenol-45n teichoic acid-alanine substituted <=> glycerol teichoic acid (n=45), linked, D-ala substituted + Undecaprenyl phosphate  (cytoplasm)

4. UDP-N-acetylglucosamine:undecaprenylphosphate N-acetylglucosamine -1-phosphate transferase, EC 2.7.8.33
   UDP-N-acetyl-alpha-D-glucosamine(2-) + Undecaprenyl phosphate => UMP + Undecaprenyl diphospho N-acetyl-glucosamine  (cytoplasm)

5. Minor teichoic acid synthesis (n=30)
   Water + 30 UDP-N-acetyl-D-galactosamine(2-) + 30 UDPglucose <=> minor teichoic acid (acetylgalactosamine glucose phosphate, n=30) + 30 UDP + 30 UMP  (cytoplasm)

6. phospho-N-acetylmuramoyl-pentapeptide-transferase (gamma-glutamate), EC 2.7.8.13
   UDP-N-acetylmuramoyl-L-alanyl-gamma-D-glutamyl-L-lysyl-D-alanyl-D-alanine + Undecaprenyl phosphate => Undecaprenyl-diphospho-N-acetylmuramoyl-L-alanyl-gamma-D-glutamyl-L-lysyl-D-alanyl-D-alanine + UMP  (cytoplasm)
   Genes: GSK_RS07925

7. UDP-N-acetylglucosamine-N-acetylmuramyl-(pentapeptide)pyrophosphoryl-undecaprenol N-acetylglucosamine transferase, EC 2.4.1.227
   Undecaprenyl-diphospho-N-acetylmuramoyl-L-alanyl-gamma-D-glutamyl-L-lysyl-D-alanyl-D-alanine + UDP-N-acetyl-alpha-D-glucosamine(2-) => proton + Undecaprenyl-diphospho-N-acetylmuramoyl-(N-acetylglucosamine)-L-alanyl-gamma-D-glutamyl-L-lysyl-D-alanyl-D-alanine + UDP  (cytoplasm)
   Genes: GSK_RS07915

8. glutamine synthetase (uaaGgla), EC 6.3.1.2
   ATP + Ammonium + Undecaprenyl-diphospho-N-acetylmuramoyl-(N-acetylglucosamine)-L-alanyl-gamma-D-glutamyl-L-lysyl-D-alanyl-D-alanine => ADP + proton + hydrogenphosphate + Undecaprenyl-diphospho-N-acetylmuramoyl-(N-acetylglucosamine)-L-alanyl-D-isoglutaminyl-L-lysyl-D-alanyl-D-alanine  (cytoplasm)
   Genes: GSK_RS05910

9. phospho-N-acetylmuramoyl-pentapeptide-transferase (meso-2,6-diaminopimelate), EC 2.7.8.13
   Undecaprenyl phosphate + UDP-N-acetylmuramoyl-L-alanyl-D-glutamyl-meso-2,6-diaminopimeloyl-D-alanyl-D-alanine => Undecaprenyl-diphospho-N-acetylmuramoyl-L-alanyl-D-glutamyl-meso-2,6-diaminopimeloyl-D-alanyl-D-alanine + UMP  (cytoplasm)
   Genes: GSK_RS07925

10. UDP-N-acetylglucosamine-N-acetylmuramyl-(pentapeptide)pyrophosphoryl-undecaprenol N-acetylglucosamine transferase, EC 2.4.1.227
   UDP-N-acetyl-alpha-D-glucosamine(2-) + Undecaprenyl-diphospho-N-acetylmuramoyl-L-alanyl-D-glutamyl-meso-2,6-diaminopimeloyl-D-alanyl-D-alanine => proton + Undecaprenyl-diphospho-N-acetylmuramoyl-(N-acetylglucosamine)-L-ala-D-glu-meso-2,6-diaminopimeloyl-D-ala-D-ala + UDP  (cytoplasm)
   Genes: GSK_RS07915

11. glutamine synthetase (uaagmda), EC 6.3.1.2
   ATP + Ammonium + Undecaprenyl-diphospho-N-acetylmuramoyl-(N-acetylglucosamine)-L-ala-D-glu-meso-2,6-diaminopimeloyl-D-ala-D-ala => ADP + proton + hydrogenphosphate + Undecaprenyl-diphospho-N-acetylmuramoyl-(N-acetylglucosamine)-L-alanyl-D-glutaminyl-meso-2,6-diaminopimeloyl-D-alanyl-D-alanine  (cytoplasm)
   Genes: GSK_RS05910

12. Peptidoglycan subunit synthesis
   Peptidoglycan polymer (n-1 subunits) + proton + Undecaprenyl-diphospho-N-acetylmuramoyl-(N-acetylglucosamine)-L-ala-D-glu-meso-2,6-diaminopimeloyl-D-ala-D-ala => Peptidoglycan polymer (n subunits) + Carbon dioxide + Undecaprenyl diphosphate  (cytoplasm)
   Genes: GSK_RS05610 or GSK_RS06500

13. undecaprenyl-diphosphatase, EC 3.6.1.27
   Water + Undecaprenyl diphosphate => proton + hydrogenphosphate + Undecaprenyl phosphate  (cytoplasm)

14. Teichoic acid glucose substituted export
   Peptidoglycan polymer (n-1 subunits) + Prenol-45n teichoic acid-glucose substituted <=> glycerol teichoic acid (n=45), linked, glucose substituted + Undecaprenyl phosphate  (cytoplasm)

15. Teichoic acid unsubstituted export
   Peptidoglycan polymer (n-1 subunits) + Prenol-45n teichoic acid <=> glycerol teichoic acid (n=45), linked, unsubstituted + Undecaprenyl phosphate  (cytoplasm)

16. Polyglycerol-phosphate alpha-glucosyltransferase
   Prenol-45n teichoic acid + 45 UDPglucose <=> 45 proton + Prenol-45n teichoic acid-glucose substituted + 45 UDP  (cytoplasm)
   Genes: GSK_RS01430 or GSK_RS08090 or GSK_RS08095

17. glucosamine-1-phosphate N-acetyltransferase, EC 2.3.1.157
   Acetyl-CoA + D-Glucosamine 1-phosphate => N-Acetyl-D-glucosamine 1-phosphate + Coenzyme A + proton  (cytoplasm)
   Genes: GSK_RS12045 and GSK_RS12045

18. glutamine synthetase (uaaAgld), EC 6.3.1.2
   ATP + Ammonium + Undecaprenyl-diphospho-N-acetylmuramoyl-(N-acetylglucosamine)-L-alanyl-D-glutamyl-L-lysyl-D-alanyl-D-alanine => ADP + proton + hydrogenphosphate + Undecaprenyl-diphospho-N-acetylmuramoyl-(N-acetylglucosamine)-L-alanyl-D-glutaminyl-L-lysyl-D-alanyl-D-alanine  (cytoplasm)
   Genes: GSK_RS05910

19. Hexadecanoyl(palmitoyl)-glycerol-3-phosphate O-acyltransferase
   Glycerol 3-phosphate + fa6coa,Iso-C16:0 CoA Isohexadecanoyl-CoA <=> 1-hexadecanoyl-sn-glycerol 3-phosphate + Coenzyme A  (cytoplasm)
   Genes: GSK_RS06625 and GSK_RS06195

20. phosphoglucosamine mutase, EC 5.4.2.10
   D-Glucosamine 1-phosphate <=> D-Glucosamine 6-phosphate  (cytoplasm)
   Genes: GSK_RS10300

21. Stearoyl-glycerol-3-phosphate O-acyltransferase
   Glycerol 3-phosphate + Stearoyl-CoA (n-C18:0CoA) => 1-octadecanoyl-sn-glycerol 3-phosphate + Coenzyme A  (cytoplasm)
   Genes: GSK_RS06625 and GSK_RS06195

22. Tetradecanoyl-CoA(myristoyl)-glycerol-3-phosphate O-acyltransferase
   Glycerol 3-phosphate + Tetradecanoyl-CoA (n-C14:0CoA) <=> 1-tetradecanoyl-sn-glycerol 3-phosphate + Coenzyme A  (cytoplasm)
   Genes: GSK_RS06195 and GSK_RS06625

23. Myristoyl-lipoteichoic acid synthesis n=24 linked glucose substituted
   Myristoyllipoteichoic acid (n=24), linked, unsubstituted + 24 UDPglucose <=> 24 proton + Myristoyllipoteichoic acid (n=24), linked, glucose substituted + 24 UDP  (cytoplasm)
   Genes: GSK_RS08095 or GSK_RS01430 or GSK_RS08090

24. Palmitoyl-lipoteichoic acid synthesis n=24 linked glucose substituted
   Palmitoyllipoteichoic acid (n=24), linked, unsubstituted + 24 UDPglucose <=> 24 proton + Palmitoyllipoteichoic acid (n=24), linked, glucose substituted + 24 UDP  (cytoplasm)
   Genes: GSK_RS08095 or GSK_RS01430 or GSK_RS08090

25. Stearoyl-lipoteichoic acsd synthesis n=24 linked glucose substituted
   Stearoyllipoteichoic acid (n=24), linked, unsubstituted + 24 UDPglucose <=> 24 proton + Stearoyllipoteichoic acid (n=24), linked, glucose substituted + 24 UDP  (cytoplasm)
   Genes: GSK_RS08090 or GSK_RS01430 or GSK_RS08095

26. Anteisopentadecanoyl-lipoteichoic acid synthesis n=24 linked glucose substituted
   Anteisopentadecanoyllipoteichoic acid (n=24), linked, unsubstituted + 24 UDPglucose <=> Anteisopentadecanoyllipoteichoic acid (n=24), linked, glucose substituted + 24 proton + 24 UDP  (cytoplasm)
   Genes: GSK_RS08095 or GSK_RS01430 or GSK_RS08090

27. Anteisoheptadecanoyl-lipoteichoic acid synthesis n=24 linked glucose substituted
   Anteisoheptadecanoyllipoteichoic acid (n=24), linked, unsubstituted + 24 UDPglucose <=> Anteisoheptadecanoyllipoteichoic acid (n=24), linked, glucose substituted + 24 proton + 24 UDP  (cytoplasm)
   Genes: GSK_RS01430 or GSK_RS08090 or GSK_RS08095

28. Isotetradecanoyl-lipoteichoic acid synthesis n=24 linked glucose substituted
   Isotetradecanoyllipoteichoic acid (n=24), linked, unsubstituted + 24 UDPglucose <=> 24 proton + Isotetradecanoyllipoteichoic acid (n=24), linked, glucose substituted + 24 UDP  (cytoplasm)
   Genes: GSK_RS08095 or GSK_RS08090 or GSK_RS01430

29. Isopentadecanoyl-lipoteichoic acid synthesis n=24 linked glucose substituted
   Isopentadecanoyllipoteichoic acid (n=24), linked, unsubstituted + 24 UDPglucose <=> 24 proton + Isopentadecanoyllipoteichoic acid (n=24), linked, glucose substituted + 24 UDP  (cytoplasm)
   Genes: GSK_RS08095 or GSK_RS01430 or GSK_RS08090

30. Isohexadecanoyl-lipoteichoic acid synthesis n=24 linked glucose substituted
   Isohexadecanoyllipoteichoic acid (n=24), linked, unsubstituted + 24 UDPglucose <=> 24 proton + Isohexadecanoyllipoteichoic acid (n=24), linked, glucose substituted + 24 UDP  (cytoplasm)
   Genes: GSK_RS01430 or GSK_RS08090 or GSK_RS08095

31. Isoheptadecanoyl-lipoteichoic acid synthesis n=24 linked glucose substituted
   Isoheptadecanoyllipoteichoic acid (n=24), linked, unsubstituted + 24 UDPglucose <=> 24 proton + Isoheptadecanoyllipoteichoic acid (n=24), linked, glucose substituted + 24 UDP  (cytoplasm)
   Genes: GSK_RS08090 or GSK_RS01430 or GSK_RS08095

32. Myristoyl-lipoteichoic acid synthesis n=24 unlinked D-alanine substituted
   24 D-alanine + 24 ATP + Myristoyllipoteichoic acid (n=24), linked, unsubstituted => 24 AMP + 24 Water + Myristoyllipoteichoic acid (n=24), linked, D-alanine substituted + 24 Diphosphate  (cytoplasm)
   Genes: GSK_RS04760

33. Palmitoyl-lipoteichoic acid synthesis n=24 unlinked D-alanine substituted
   24 D-alanine + 24 ATP + Palmitoyllipoteichoic acid (n=24), linked, unsubstituted => 24 AMP + 24 Water + Palmitoyllipoteichoic acid (n=24), linked, D-alanine substituted + 24 Diphosphate  (cytoplasm)
   Genes: GSK_RS04760

34. Stearoyl-lipoteichoic acid synthesis n=24 unlinked D-alanine substituted
   24 D-alanine + 24 ATP + Stearoyllipoteichoic acid (n=24), linked, unsubstituted => 24 AMP + 24 Water + 24 Diphosphate + Stearoyllipoteichoic acid (n=24), linked, D-alanine substituted  (cytoplasm)
   Genes: GSK_RS04760

35. Anteisopentadecanoyl-lipoteichoic acid synthesis n=24 unlinked D-alanine substituted
   Anteisopentadecanoyllipoteichoic acid (n=24), linked, unsubstituted + 24 D-alanine + 24 ATP => Anteisopentadecanoyllipoteichoic acid (n=24), linked, D-alanine substituted + 24 AMP + 24 Water + 24 Diphosphate  (cytoplasm)
   Genes: GSK_RS04760

36. Anteisoheptadecanoyl-lipoteichoic acid synthesis n=24 unlinked D-alanine substituted
   Anteisoheptadecanoyllipoteichoic acid (n=24), linked, unsubstituted + 24 D-alanine + 24 ATP => Anteisoheptadecanoyllipoteichoic acid (n=24), linked, D-alanine substituted + 24 AMP + 24 Water + 24 Diphosphate  (cytoplasm)
   Genes: GSK_RS04760

37. Isotetradecanoyl-lipoteichoic acid synthesis n=24 unlinked D-alanine substituted
   24 D-alanine + 24 ATP + Isotetradecanoyllipoteichoic acid (n=24), linked, unsubstituted => 24 AMP + 24 Water + Isotetradecanoyllipoteichoic acid (n=24), linked, D-alanine substituted + 24 Diphosphate  (cytoplasm)
   Genes: GSK_RS04760

38. Isopentadecanoyl-lipoteichoic acid synthesis n=24 unlinked D-alanine substituted
   24 D-alanine + 24 ATP + Isopentadecanoyllipoteichoic acid (n=24), linked, unsubstituted => 24 AMP + 24 Water + Isopentadecanoyllipoteichoic acid (n=24), linked, D-alanine substituted + 24 Diphosphate  (cytoplasm)
   Genes: GSK_RS04760

39. Isohexadecanoyl-lipoteichoic acid synthesis n=24 unlinked D-alanine substituted
   24 D-alanine + 24 ATP + Isohexadecanoyllipoteichoic acid (n=24), linked, unsubstituted => 24 AMP + 24 Water + Isohexadecanoyllipoteichoic acid (n=24), linked, D-alanine substituted + 24 Diphosphate  (cytoplasm)
   Genes: GSK_RS04760

40. Isoheptadecanoyl-lipoteichoic acid synthesis n=24 unlinked D-alanine substituted
   24 D-alanine + 24 ATP + Isoheptadecanoyllipoteichoic acid (n=24), linked, unsubstituted => 24 AMP + 24 Water + Isoheptadecanoyllipoteichoic acid (n=24), linked, D-alanine substituted + 24 Diphosphate  (cytoplasm)
   Genes: GSK_RS04760

41. UDP-N-acetylenolpyruvoylglucosamine reductase, EC 1.1.1.158
   proton + Nicotinamide adenine dinucleotide phosphate - reduced + UDP-N-acetyl-3-O-(1-carboxyvinyl)-D-glucosamine => Nicotinamide adenine dinucleotide phosphate + UDP-N-acetylmuramate  (cytoplasm)
   Genes: GSK_RS10325

42. UDP-N-acetylmuramoyl-L-alanine synthetase, EC 6.3.2.8
   L-alanine + ATP + UDP-N-acetylmuramate => ADP + proton + hydrogenphosphate + UDP-N-acetylmuramoyl-L-alanine  (cytoplasm)
   Genes: GSK_RS05685

43. UDP-N-acetylmuramoyl-L-alanyl-D-glutamate synthetase, EC 6.3.2.9
   ATP + D-Glutamate + UDP-N-acetylmuramoyl-L-alanine => ADP + proton + hydrogenphosphate + UDP-N-acetylmuramoyl-L-alanyl-D-glutamate  (cytoplasm)
   Genes: GSK_RS07920

44. UDP-N-acetylmuramoyl-L-alanyl-D-glutamyl-meso-2,6-diaminopimelate synthetase, EC 6.3.2.13
   meso-2,6-Diaminoheptanedioate + ATP + UDP-N-acetylmuramoyl-L-alanyl-D-glutamate => ADP + proton + hydrogenphosphate + UDP-N-acetylmuramoyl-L-alanyl-D-gamma-glutamyl-meso-2,6-diaminopimelate  (cytoplasm)
   Genes: GSK_RS00325

45. UDP-N-acetylmuramoyl-L-alanyl-D-glutamyl-meso-2,6-diaminopimeloyl-D-alanyl-D-alanine synthetase, EC 6.3.2.15
   D-Alanyl-D-alanine + ATP + UDP-N-acetylmuramoyl-L-alanyl-D-gamma-glutamyl-meso-2,6-diaminopimelate => ADP + proton + hydrogenphosphate + UDP-N-acetylmuramoyl-L-alanyl-D-glutamyl-meso-2,6-diaminopimeloyl-D-alanyl-D-alanine  (cytoplasm)

46. Undecaprenyl diphosphate synthase, EC 2.5.1.31
   Farnesyl diphosphate + 8 Isopentenyl diphosphate => 8 Diphosphate + Undecaprenyl diphosphate  (cytoplasm)
   Genes: GSK_RS07050